Phosphotransferase system (PTS) - Bacillus albus
KEGG pathway balu02060
Organism: Bacillus albus (Prokaryotes > Bacteria > Bacilli > Bacillus)
The steps and any description are KEGG's general ones. This genome's genes are matched to them by orthology.
Class: Environmental Information Processing > Membrane transport

[Interactions and regulation (reference wiring, genes placed by orthology)]
  Key: -> activation, -| inhibition, => induced expression, =| repressed expression, --- binding, -+- dissociation, ..> indirect effect, -/- lost interaction, ... state change.
  ptsP -> ptsH (phosphorylation)
  ptsH -> QRY64_29375 [crr]; nagE; QRY64_06225 [scrA]/QRY64_06555 [scrA]; QRY64_07365 [bglF]; the complex of treP + QRY64_29375 [crr]; the complex of celB/QRY64_06395 [celB]/QRY64_14565 [celB] + QRY64_06390 [celA] group (QRY64_06390 [celA], QRY64_14560 [celA], QRY64_28775 [celA], QRY64_28800 [celA]) + QRY64_06385 [celC]/QRY64_28765 [celC]/QRY64_28790 [celC]; ptsG; QRY64_29050 [manP] (phosphorylation)
  QRY64_29375 [crr] is linked to D-Glucose 6-phosphate (relation type not given)
  ptsG is linked to D-Glucose 6-phosphate (relation type not given)
  nagE is linked to N-Acetyl-D-glucosamine 6-phosphate (relation type not given)
  QRY64_29375 [crr] is linked to Maltose 6'-phosphate/D-Glucose 6-phosphate (relation type not given)
  QRY64_07365 [bglF] is linked to Arbutin 6-phosphate/Salicin 6-phosphate (relation type not given)
  QRY64_06225 [scrA]/QRY64_06555 [scrA] is linked to Sucrose 6-phosphate (relation type not given)
  QRY64_29375 [crr] is linked to Arbutin 6-phosphate/Salicin 6-phosphate/6-Phospho-beta-D-glucosyl-(1,4)-D-glucose (relation type not given)
  QRY64_29375 [crr] is linked to N-Acetylmuramic acid 6-phosphate (relation type not given)
  The complex of treP + QRY64_29375 [crr] is linked to alpha,alpha'-Trehalose 6-phosphate (relation type not given)
  QRY64_29050 [manP] -> D-Mannose 6-phosphate (phosphorylation)
  The complex of celB/QRY64_06395 [celB]/QRY64_14565 [celB] + QRY64_06390 [celA] group + QRY64_06385 [celC]/QRY64_28765 [celC]/QRY64_28790 [celC] is linked to N,N'-Diacetylchitobiose 6'-phosphate/6-Phospho-beta-D-glucosyl-(1,4)-D-glucose (relation type not given)
  ptsH -> QRY64_21190 [fruA] (phosphorylation)
  D-Glucose is linked to QRY64_29375 [crr] (relation type not given)
  pfkB is linked to beta-D-Fructose 1,6-bisphosphate (relation type not given)
  N-Acetyl-D-glucosamine is linked to nagE (relation type not given)
  Maltose/D-Glucose is linked to QRY64_29375 [crr] (relation type not given)
  D-Glucose/D-Glucoside is linked to ptsG (relation type not given)
  Sucrose is linked to QRY64_06225 [scrA]/QRY64_06555 [scrA] (relation type not given)
  Arbutin/Salicin is linked to QRY64_07365 [bglF] (relation type not given)
  Arbutin/Salicin/Cellobiose is linked to QRY64_29375 [crr] (relation type not given)
  alpha,alpha-Trehalose is linked to the complex of treP + QRY64_29375 [crr] (relation type not given)
  N-Acetylmuramate is linked to QRY64_29375 [crr] (relation type not given)
  D-Mannose -> QRY64_29050 [manP] (phosphorylation)
  Cellobiose/Chitobiose is linked to the complex of celB/QRY64_06395 [celB]/QRY64_14565 [celB] + QRY64_06390 [celA] group + QRY64_06385 [celC]/QRY64_28765 [celC]/QRY64_28790 [celC] (relation type not given)

[Genes]
  ptsP (QRY64_23155): phosphoenolpyruvate--protein phosphotransferase [K08483; EC 2.7.3.9]
  ptsH (QRY64_23160): phosphocarrier protein HPr [K02784]
  ptsG (QRY64_23165): PTS glucose transporter subunit IIABC [K20118; EC 2.7.1.199]
  QRY64_29375: PTS glucose transporter subunit IIA [K02777; EC 2.7.1.-]
  nagE (QRY64_04805): N-acetylglucosamine-specific PTS transporter subunit IIBC [K02804; EC 2.7.1.193]
  QRY64_04465: PTS transporter subunit IIBC [K20108; EC 2.7.1.208]
  QRY64_06225: sucrose-specific PTS transporter subunit IIBC [K02810; EC 2.7.1.211]
  QRY64_06555: PTS transporter subunit EIIC [K02810; EC 2.7.1.211]
  QRY64_07365: beta-glucoside-specific PTS transporter subunit IIABC [K02757; EC 2.7.1.-]
  treP (QRY64_05500): PTS system trehalose-specific EIIBC component [K02819; EC 2.7.1.201]
  QRY64_29050: PTS fructose transporter subunit IIABC [K25814; EC 2.7.1.191]
  QRY64_06385: PTS lactose/cellobiose transporter subunit IIA [K02759; EC 2.7.1.196, 2.7.1.205]
  QRY64_28765: PTS lactose/cellobiose transporter subunit IIA [K02759; EC 2.7.1.196, 2.7.1.205]
  QRY64_28790: PTS lactose/cellobiose transporter subunit IIA [K02759; EC 2.7.1.196, 2.7.1.205]
  QRY64_06390: PTS sugar transporter subunit IIB [K02760; EC 2.7.1.196, 2.7.1.205]
  QRY64_14560: PTS sugar transporter subunit IIB [K02760; EC 2.7.1.196, 2.7.1.205]
  QRY64_28775: PTS sugar transporter subunit IIB [K02760; EC 2.7.1.196, 2.7.1.205]
  QRY64_28800: PTS sugar transporter subunit IIB [K02760; EC 2.7.1.196, 2.7.1.205]
  QRY64_06395: PTS sugar transporter subunit IIC [K02761]
  QRY64_14565: PTS sugar transporter subunit IIC [K02761]
  celB (QRY64_28770): PTS cellobiose transporter subunit IIC [K02761]
  celB (QRY64_28795): PTS cellobiose transporter subunit IIC [K02761]
  QRY64_21190: fructose-specific PTS transporter subunit EIIC [K02770; EC 2.7.1.202]
  pfkB (QRY64_21195): 1-phosphofructokinase [K00882; EC 2.7.1.56]
